Glycerol degradation via glycerol kinase pathway in Rhizobium aethiopicum

Class: Polyol metabolism. Proteins placed by automatic annotation (unreviewed entries).

Sub-pathway: sn-glycerol 3-phosphate from glycerol
Step 1 of 1: glycerol kinase (EC 2.7.1.30). Genes: glpK (GGD53_000941, A0A7W6MDL8), glpK (GGD53_001987, A0A7W6MFP6)
  glycerol + ATP = sn-glycerol 3-phosphate + ADP + H(+) [RHEA:21644]
